Trichuris-muris-Bay-2023-iTMU798 (StochasticBiology/MROs): Nucleotide Salvage Pathway
Organism: Trichuris muris
32 reactions and 37 genes.
The model file names no subsystems; reactions are grouped by the subsystem or pathway that their identifiers have in BiGG, VMH, KEGG or MetaCyc, so a group may be only a fragment of its pathway.

reaction | equation | compartment | EC | gene rule | PMID
WBPTMR0703: RHEA:28034 | thioredoxin + ADP -> H2O + dADP + thioredoxin disulfide | cytosol | 1.17.4.1 | TMUE_1000003541 and TMUE_3000014022 | -
WBPTMR0773: RHEA:11600 | dATP + CMP <-> dADP + CDP | cytosol | 2.7.4.14, 2.7.4.25 | TMUE_1000005072 | -
WBPTMR0798: RHEA:28038 | thioredoxin + CDP -> H2O + thioredoxin disulfide + dCDP | cytosol | 1.17.4.1 | TMUE_1000003541 and TMUE_3000014022 | -
WBPTMR0801: RHEA:11600 | ATP + CMP <-> ADP + CDP | cytosol | 2.7.4.14, 2.7.4.25 | TMUE_1000005072 | -
WBPTMR0713: RHEA:27742 | 2'-deoxyadenosine + phosphate <-> 2-deoxy-alpha-D-ribose 1-phosphate + adenine | cytosol | 2.4.2.1 | TMUE_2000009188 or TMUE_3000011401 | -
WBPTMR0722: RHEA:27750 | phosphate + 2'-deoxyinosine <-> 2-deoxy-alpha-D-ribose 1-phosphate + hypoxanthine | cytosol | 2.4.2.1 | TMUE_2000009188 or TMUE_3000011401 | -
WBPTMR0750: RHEA:27738 | 2'-deoxyguanosine + phosphate <-> 2-deoxy-alpha-D-ribose 1-phosphate + guanine | cytosol | 2.4.2.1 | TMUE_2000009188 or TMUE_3000011401 | -
WBPTMR0792: RHEA:22824 | 2'-deoxyuridine + phosphate <-> 2-deoxy-alpha-D-ribose 1-phosphate + uracil | cytosol | 2.4.2.2 | TMUE_3000013821 or TMUE_1000004881 or TMUE_3000011401 or TMUE_2000009188 | -
WBPTMR0795: RHEA:16037 | thymidine + phosphate <-> 2-deoxy-alpha-D-ribose 1-phosphate + thymine | cytosol | 2.4.2.2, 2.4.2.4 | TMUE_3000013821 or TMUE_1000004881 or TMUE_3000011401 or TMUE_2000009188 | -
WBPTMR0777: RHEA:24388 | uridine + phosphate <-> alpha-D-ribose 1-phosphate + uracil | cytosol | 2.4.2.2, 2.4.2.3 | TMUE_2000008088 or TMUE_2000008089 | -
WBPTMR0709: RHEA:27646 | inosine + phosphate <-> alpha-D-ribose 1-phosphate + hypoxanthine | cytosol | 2.4.2.1 | TMUE_2000009188 or TMUE_3000011401 | -
WBPTMR0741: RHEA:27642 | adenosine + phosphate <-> alpha-D-ribose 1-phosphate + adenine | cytosol | 2.4.2.1 | TMUE_2000009188 or TMUE_3000011401 | -
WBPTMR0744: RHEA:27638 | xanthosine + phosphate <-> alpha-D-ribose 1-phosphate + xanthine | cytosol | 2.4.2.1 | TMUE_2000009188 or TMUE_3000011401 | -
WBPTMR0746: RHEA:13233 | guanosine + phosphate <-> guanine + alpha-D-ribose 1-phosphate | cytosol | 2.4.2.1, 2.4.2.15 | TMUE_2000009188 or TMUE_3000011401 | -
WBPTMR0715: RHEA:25424 | guanine + 5-phospho-alpha-D-ribose 1-diphosphate -> GMP + diphosphate | cytosol | 2.4.2.8 | TMUE_2000010209 | -
WBPTMR0742: RHEA:16609 | adenine + 5-phospho-alpha-D-ribose 1-diphosphate -> AMP + diphosphate | cytosol | 2.4.2.7 | TMUE_2000009401 | -
WBPTMR0719: RHEA:28030 | thioredoxin + GDP -> H2O + thioredoxin disulfide + dGDP | cytosol | 1.17.4.1 | TMUE_1000003541 and TMUE_3000014022 | -
WBPTMR0769: RHEA:12697 | ATP + dGMP <-> ADP + dGDP | cytosol | 2.7.4.8, 2.7.4.12 | no_gene_association | -
WBPTMR0748: RHEA:28530 | H2O + XMP -> xanthosine + phosphate | cytosol | 3.1.3.5 | TMUE_2000008210 or TMUE_0000000463 or TMUE_1000005800 or TMUE_1000003546 | -
WBPTMR0752: RHEA:29399 | H2O + ITP -> IMP + diphosphate + H(+) | cytosol | 3.6.1.8, 3.6.1.9, 3.6.1.66 | TMUE_2000010210 or TMUE_3000014201 or TMUE_3000014202 or TMUE_1000005334 | -
WBPTMR0711: RHEA:17973 | IMP + diphosphate -> 5-phospho-alpha-D-ribose 1-diphosphate + hypoxanthine | cytosol | 2.4.2.8 | TMUE_2000010209 | -
WBPTMR0729: RHEA:27718 | H2O + IMP -> inosine + phosphate | cytosol | 3.1.3.99 | TMUE_2000008210 or TMUE_0000000463 or TMUE_1000005800 or TMUE_1000003546 | -
WBPTMR0753: RHEA:13665 | GTP -> 3',5'-cyclic GMP + diphosphate | cytosol | 4.6.1.2 | TMUE_1000003751 | -
WBPTMR0760: RHEA:15389 | ATP -> 3',5'-cyclic AMP + diphosphate | cytosol | 4.6.1.1 | TMUE_0000001251 or TMUE_2000007288 | -
WBPTMR0762: RHEA:10412 | H2O + ADP-D-ribose -> AMP + 2 H(+) + D-ribose 5-phosphate | cytosol | 3.6.1.13, 3.6.1.53 | TMUE_3000014869 or TMUE_1000005157 or TMUE_3000013710 or TMUE_0000000829 or TMUE_0000001240 or TMUE_3000012056 or TMUE_3000014704 or TMUE_2000007514 | -
WBPTMR0775: RHEA:13433 | H2O + 2'-deoxycytidine + H(+) -> 2'-deoxyuridine + NH4(+) | cytosol | 3.5.4.5 | TMUE_1000004363 | -
WBPTMR0778: RHEA:28026 | thioredoxin + UDP -> H2O + thioredoxin disulfide + dUDP | cytosol | 1.17.4.1 | TMUE_1000003541 and TMUE_3000014022 | -
WBPTMR0779: RHEA:16069 | H2O + cytidine + H(+) -> uridine + NH4(+) | cytosol | 3.5.4.5 | TMUE_1000004363 | -
WBPTMR0783: RHEA:16825 | ATP + uridine -> ADP + H(+) + UMP | cytosol | 2.7.1.48 | TMUE_0000001909 or TMUE_3000014533 or TMUE_3000014507 | -
WBPTMR0785: RHEA:27650 | GTP + uridine <-> GDP + H(+) + UMP | cytosol | 2.7.1.48 | TMUE_0000001909 or TMUE_3000014533 or TMUE_3000014507 | -
WBPTMR0802: RHEA:12104 | (6R)-5,10-methylene-5,6,7,8-tetrahydrofolate + dUMP -> 7,8-dihydrofolate + dTMP | cytosol | 2.1.1.45 | TMUE_1000002611 | -
WBPTMR0786: RHEA:13517 | ATP + dTMP <-> ADP + dTDP | cytosol | 2.7.4.9, 2.7.4.12 | TMUE_1000002623 | -

Genes: TMUE_1000003541, TMUE_3000014022, TMUE_2000009188, TMUE_3000011401, TMUE_2000010209, TMUE_2000008210, TMUE_0000000463, TMUE_1000005800, TMUE_1000003546, TMUE_2000009401, TMUE_2000010210, TMUE_3000014201, TMUE_3000014202, TMUE_1000005334, TMUE_1000003751, TMUE_0000001251, TMUE_2000007288, TMUE_3000014869, TMUE_1000005157, TMUE_3000013710, TMUE_0000000829, TMUE_0000001240, TMUE_3000012056, TMUE_3000014704, TMUE_2000007514, no_gene_association, TMUE_1000005072, TMUE_1000004363, TMUE_2000008088, TMUE_2000008089, TMUE_0000001909, TMUE_3000014533, TMUE_3000014507, TMUE_1000002623, TMUE_3000013821, TMUE_1000004881, TMUE_1000002611